Pathway: ABC transporters - Panthera pardus (leopard)
KEGG pathway ppad02010
Organism: Panthera pardus (leopard) (Eukaryotes > Animals > Mammals > Carnivora)
Projected from a reference pathway through KEGG orthologs, so not all of it need apply to this organism.
Class: Environmental Information Processing > Membrane transport

The ATP-binding cassette (ABC) transporters form one of the largest known protein families, and are widespread in bacteria, archaea, and eukaryotes. They couple ATP hydrolysis to active transport of a wide variety of substrates such as ions, sugars, lipids, sterols, peptides, proteins, and drugs. The structure of a prokaryotic ABC transporter usually consists of three components; typically two integral membrane proteins each having six transmembrane segments, two peripheral proteins that bind and hydrolyze ATP, and a periplasmic (or lipoprotein) substrate-binding protein. Many of the genes for the three components form operons as in fact observed in many bacterial and archaeal genomes. On the other hand, in a typical eukaryotic ABC transporter, the membrane spanning protein and the ATP-binding protein are fused, forming a multi-domain protein with the membrane-spanning domain (MSD) and the nucleotide-binding domain (NBD).

## Genes
* CFTR (109248378): cystic fibrosis transmembrane conductance regulator isoform X1 [K05031; EC 5.6.1.6]
* ABCC8 (109271201): ATP-binding cassette subfamily C (CFTR/MRP) member 8 [K05032]
* ABCC9 (109268726): ATP-binding cassette subfamily C (CFTR/MRP) member 9 [K05033]
* ABCA1 (109270041): ATP-binding cassette, subfamily A (ABC1), member 1 [K05641]
* ABCA2 (109258754): ATP-binding cassette sub-family A member 2 [K05642]
* 109278165: ATP-binding cassette sub-family A member 17-like [K05643]
* ABCA4 (109271866): ATP-binding cassette, subfamily A (ABC1), member 4 [K05644]
* ABCA12 (109265110): ATP-binding cassette, subfamily A (ABC1), member 12 [K05646]
* ABCA13 (109267961): ATP binding cassette, subfamily A (ABC1), member 13 [K05647]
* ABCA5 (109277028): ATP-binding cassette, subfamily A (ABC1), member 5 [K05648]
* ABCA6 (109277030): ATP-binding cassette, subfamily A (ABC1), member 6 [K05649]
* 109277156: ATP-binding cassette, subfamily A (ABC1), member 8 [K05650]
* ABCA9 (109277031): ATP-binding cassette, subfamily A (ABC1), member 9 [K05651]
* ABCA10 (109277029): ATP-binding cassette, subfamily A (ABC1), member 10 [K05652]
* TAP1 (109271409): ATP-binding cassette, subfamily B (MDR/TAP), member 2 [K05653; EC 7.4.2.14]
* TAP2 (109271411): ATP-binding cassette, subfamily B (MDR/TAP), member 3 [K05654; EC 7.4.2.14]
* ABCB8 (109252369): ATP-binding cassette, subfamily B (MDR/TAP), member 8 [K05655]
* ABCB9 (109277725): ATP-binding cassette sub-family B member 9 isoform X1 [K05656]
* ABCB10 (109248956): ATP-binding cassette, subfamily B (MDR/TAP), member 10 [K05657]
* ABCB1 (109263641): ATP-binding cassette, subfamily B (MDR/TAP), member 1 [K05658; EC 7.6.2.2]
* ABCB4 (109263643): ATP-binding cassette, subfamily B (MDR/TAP), member 4 [K05659; EC 7.6.2.2]
* ABCB5 (109263804): ATP-binding cassette, subfamily B (MDR/TAP), member 5 [K05660]
* ABCB6 (109264733): ATP-binding cassette, subfamily B (MDR/TAP), member 6 [K05661]
* ABCB7 (109260149): ATP-binding cassette, subfamily B (MDR/TAP), member 7 [K05662]
* ABCB11 (109272506): ATP-binding cassette, subfamily B (MDR/TAP), member 11 [K05664]
* ABCC1 (109278375): ATP-binding cassette, subfamily C (CFTR/MRP), member 1 [K05665; EC 7.6.2.3]
* ABCC2 (109272756): ATP-binding cassette, subfamily C (CFTR/MRP), member 2 [K05666]
* ABCC3 (109247468): ATP-binding cassette, subfamily C (CFTR/MRP), member 3 [K05667]
* ABCC5 (109275211): ATP-binding cassette, subfamily C (CFTR/MRP), member 5 [K05668]
* ABCC6 (109278377): ATP-binding cassette, subfamily C (CFTR/MRP), member 6 [K05669]
* 109277827: ATP-binding cassette, subfamily C (CFTR/MRP), member 13 [K05670]
* ABCC11 (109270974): ATP-binding cassette, subfamily C (CFTR/MRP), member 11 [K05671]
* ABCC12 (109270976): ATP-binding cassette, subfamily C (CFTR/MRP), member 12 [K05672]
* ABCC4 (109264157): multidrug resistance-associated protein 4 isoform X1 [K05673]
* ABCC10 (109271656): ATP-binding cassette, subfamily C (CFTR/MRP), member 10 [K05674]
* ABCD1 (109259854): ATP-binding cassette sub-family D member 1 [K05675; EC 7.6.2.4]
* ABCD2 (109268822): ATP-binding cassette sub-family D member 2 [K05676; EC 7.6.2.4]
* ABCD3 (109271870): ATP-binding cassette sub-family D member 3 isoform X1 [K05677; EC 7.6.2.4]
* ABCD4 (109253825): ATP-binding cassette sub-family D member 4 isoform X1 [K05678; EC 7.6.2.8]
* ABCG1 (109256929): ATP-binding cassette, subfamily G (WHITE), member 1 [K05679]
* ABCG4 (109278530): ATP-binding cassette, subfamily G (WHITE), member 4 [K05680]
* ABCG2 (109276122): ATP-binding cassette, subfamily G (WHITE), member 2 [K05681]
* ABCG5 (109276604): ATP-binding cassette, subfamily G (WHITE), member 5 (sterolin 1) [K05683]
* ABCG8 (109276477): ATP-binding cassette, subfamily G (WHITE), member 8 (sterolin 2) [K05684]
* DEFB1 (109260743): beta-defensin 1 [K23125]
